IMP biosynthesis via de novo pathway in Pelosinus fermentans B4

Class: Purine metabolism. Proteins placed by automatic annotation (unreviewed entries).

Sub-pathway: IMP from 5-formamido-1-(5-phospho-D-ribosyl)imidazole-4-carboxamide
Step 1 of 1: IMP cyclohydrolase (EC 3.5.4.10); phosphoribosylaminoimidazolecarboxamide formyltransferase (EC 2.1.2.3). Genes: purH (FB4_0112, I9LHL8)
  IMP + H2O = 5-formamido-1-(5-phospho-D-ribosyl)imidazole-4-carboxamide [RHEA:18445]
  (6R)-10-formyltetrahydrofolate + 5-amino-1-(5-phospho-beta-D-ribosyl)imidazole-4-carboxamide = 5-formamido-1-(5-phospho-D-ribosyl)imidazole-4-carboxamide + (6S)-5,6,7,8-tetrahydrofolate [RHEA:22192]

Sub-pathway: N(1)-(5-phospho-D-ribosyl)glycinamide from 5-phospho-alpha-D-ribose 1-diphosphate
Step 1 of 2: amidophosphoribosyltransferase (EC 2.4.2.14). Genes: purF (FB4_0115, I9LH96)
  5-phospho-beta-D-ribosylamine + L-glutamate + diphosphate = 5-phospho-alpha-D-ribose 1-diphosphate + L-glutamine + H2O [RHEA:14905]
Step 2 of 2: phosphoribosylamine--glycine ligase (EC 6.3.4.13). Genes: purD (FB4_0111, I8RM71)
  5-phospho-beta-D-ribosylamine + glycine + ATP = N(1)-(5-phospho-beta-D-ribosyl)glycinamide + ADP + phosphate + H(+) [RHEA:17453]

Sub-pathway: N(2)-formyl-N(1)-(5-phospho-D-ribosyl)glycinamide from N(1)-(5-phospho-D-ribosyl)glycinamide (10-formyl THF route)
Step 1 of 1: phosphoribosylglycinamide formyltransferase 1 (EC 2.1.2.2). Genes: purN (FB4_0113, I9B427)
  N(1)-(5-phospho-beta-D-ribosyl)glycinamide + (6R)-10-formyltetrahydrofolate = N(2)-formyl-N(1)-(5-phospho-beta-D-ribosyl)glycinamide + (6S)-5,6,7,8-tetrahydrofolate + H(+) [RHEA:15053]

Sub-pathway: 5-amino-1-(5-phospho-D-ribosyl)imidazole from N(2)-formyl-N(1)-(5-phospho-D-ribosyl)glycinamide
Step 2 of 2: phosphoribosylformylglycinamidine cyclo-ligase (EC 6.3.3.1). Genes: purM (FB4_0114, I8RIX1)
  2-formamido-N(1)-(5-O-phospho-beta-D-ribosyl)acetamidine + ATP = 5-amino-1-(5-phospho-beta-D-ribosyl)imidazole + ADP + phosphate + H(+) [RHEA:23032]

Sub-pathway: 5-amino-1-(5-phospho-D-ribosyl)imidazole-4-carboxylate from 5-amino-1-(5-phospho-D-ribosyl)imidazole (N5-CAIR route)
Step 2 of 2: 5-(carboxyamino)imidazole ribonucleotide mutase (EC 5.4.99.18). Genes: purE (FB4_0117, I9LHM1)
  5-carboxyamino-1-(5-phospho-D-ribosyl)imidazole + H(+) = 5-amino-1-(5-phospho-D-ribosyl)imidazole-4-carboxylate [RHEA:13193]

Sub-pathway: 5-amino-1-(5-phospho-D-ribosyl)imidazole-4-carboxamide from 5-amino-1-(5-phospho-D-ribosyl)imidazole-4-carboxylate
Step 1 of 2: phosphoribosylaminoimidazolesuccinocarboxamide synthase (EC 6.3.2.6). Genes: purC (FB4_0116, I8RM73)
  5-amino-1-(5-phospho-D-ribosyl)imidazole-4-carboxylate + L-aspartate + ATP = (2S)-2-[5-amino-1-(5-phospho-beta-D-ribosyl)imidazole-4-carboxamido]succinate + ADP + phosphate + 2 H(+) [RHEA:22628]
Step 2 of 2: adenylosuccinate lyase (EC 4.3.2.2). Genes: FB4_4503 (I9AW60)
  (2S)-2-[5-amino-1-(5-phospho-beta-D-ribosyl)imidazole-4-carboxamido]succinate = 5-amino-1-(5-phospho-beta-D-ribosyl)imidazole-4-carboxamide + fumarate [RHEA:23920]
  N(6)-(1,2-dicarboxyethyl)-AMP = fumarate + AMP [RHEA:16853]

Not placed at a step:
Other members. Genes: FB4_3066 (I9LG85)
